L-methionine biosynthesis via salvage pathway in Stenotrophobium rhamnosiphilum

Class: Amino-acid biosynthesis. Proteins placed by automatic annotation (unreviewed entries).

Sub-pathway: L-methionine from S-methyl-5-thio-alpha-D-ribose 1-phosphate
Step 1 of 6: S-methyl-5-thioribose-1-phosphate isomerase (EC 5.3.1.23). Genes: mtnA (CJD38_12380, A0A2T5MET9)
  5-(methylsulfanyl)-alpha-D-ribose 1-phosphate = 5-(methylsulfanyl)-D-ribulose 1-phosphate [RHEA:19989]
  5-deoxy-alpha-D-ribose 1-phosphate = 5-deoxy-D-ribulose 1-phosphate [RHEA:61296]
Step 2 of 6: methylthioribulose 1-phosphate dehydratase (EC 4.2.1.109). Genes: mtnB (CJD38_10260, A0A2T5MGI4)
  5-(methylsulfanyl)-D-ribulose 1-phosphate = 5-methylsulfanyl-2,3-dioxopentyl phosphate + H2O [RHEA:15549]
Step 3 of 6: acireductone synthase (EC 3.1.3.77). Genes: mtnC (CJD38_10270, A0A2T5MGH5)
  5-methylsulfanyl-2,3-dioxopentyl phosphate + H2O = 1,2-dihydroxy-5-(methylsulfanyl)pent-1-en-3-one + phosphate [RHEA:21700]
Step 5 of 6: acireductone dioxygenase (Ni(2+)-requiring) (EC 1.13.11.53); acireductone dioxygenase (Fe(2+)-requiring) (EC 1.13.11.54). Genes: mtnD (CJD38_10265, A0A2T5MGJ2)
  1,2-dihydroxy-5-(methylsulfanyl)pent-1-en-3-one + O2 = 3-(methylsulfanyl)propanoate + CO + formate + 2 H(+) [RHEA:14161]
  1,2-dihydroxy-5-(methylsulfanyl)pent-1-en-3-one + O2 = 4-methylsulfanyl-2-oxobutanoate + formate + 2 H(+) [RHEA:24504]
